Organism: Chenopodium quinoa
Source: MapMan bin assignment (PLAZA 5.0)

Genes assigned to this bin (2):
- LOC110739003 (protein SLOW WALKER 1-like)
- LOC110720266 (protein SLOW WALKER 1-like)

MapMan bin: Protein biosynthesis > ribosome biogenesis > small ribosomal subunit (SSU) > SSU processome > pre-40S ribosomal subunit nuclear assembly > UtpA module > assembly factor (SWA1)
Identifier: 17.1.3.2.1.2.3
Parent bin: Protein biosynthesis > ribosome biogenesis > small ribosomal subunit (SSU) > SSU processome > pre-40S ribosomal subunit nuclear assembly > UtpA module
